# Teichoic acid biosynthesis - Candidatus Wolfebacteria bacterium GW2011_GWB1_47_1
KEGG pathway pwo00552
Organism: Candidatus Wolfebacteria bacterium GW2011_GWB1_47_1 (Prokaryotes > Bacteria > Bacteria incertae sedis > Bacteria candidate phyla)
Derived from the reference map by orthology, which does not show that the pathway is active here.
Only part of this genome's gene assignments is listed here.
Class: Metabolism > Glycan biosynthesis and metabolism

Reactions:
* di-trans,poly-cis-Undecaprenyl diphosphate => di-trans,poly-cis-Undecaprenyl phosphate. di-trans,poly-cis-Undecaprenyl diphosphate + H2O <=> di-trans,poly-cis-Undecaprenyl phosphate + Orthophosphate (R05627, EC 3.6.1.27). Catalysed by undecaprenyl-diphosphatase: bacA (UX70_C0001G0280).

Other genes on the map:
* UX70_C0001G0041: cell envelope-related transcriptional attenuator [K01005; EC 2.7.8.-]
